NAD Metabolism in Vibrio anguillarum 775
Subsystem of EMBL GEMs Vibrio anguillarum 775, a genome-scale metabolic model of Vibrio anguillarum 775. It holds 4 reactions and 2 genes.
The model file names no subsystems; reactions are grouped by the subsystem or pathway that their identifiers have in BiGG, VMH, KEGG or MetaCyc, so a group may be only a fragment of its pathway.

1. Nicotinate-mononucleotide adenylyltransferase, EC 6.3.5.1
   ATP + Deamino-NAD+ + L-Glutamine + H2O => AMP + L-Glutamate + H+ + NAD+ + Diphosphate  (cytosol)
   Genes: WP_026028215.1

2. Nicotinamide ribonucleotide phosphohydrolase, EC 3.1.3.5
   H2O + NMN => Phosphate + N Ribosylnicotinamide C11H15N2O5  (cytosol)
   Genes: WP_013856351.1

3. Nucleotide phosphatase, EC 2.4.2.1
   H+ + Nicotinate + Alpha-D-Ribose 1-phosphate => Phosphate + Nicotinate D-ribonucleoside  (cytosol)

4. Nicotinate D-ribonucleotide synthase (ATP), EC 2.7.1.173
   ATP + Nicotinate D-ribonucleoside => ADP + H+ + Nicotinate D-ribonucleotide  (cytosol)
   Genes: WP_013856351.1